External stimuli response > light > UV-A/blue light > phototropin-mediated photoperception > phototropin signalling factor (RPT2)
Calamus simplicifolius, MapMan bin assignment (PLAZA 5.0)

Identifier: 26.1.2.2.4
Parent bin: External stimuli response > light > UV-A/blue light > phototropin-mediated photoperception

Genes assigned to this bin (1):
- CALSI_Maker00004514
